Organism: Mus musculus
Source: Rat Genome Database disease ontology annotations
Evidence codes: ISO sequence orthology

Genes annotated directly (1):
- Egf (epidermal growth factor): ISO from CTD; ISO from OMIM; ISO from ClinVar PMID:17576681

Disease: renal hypomagnesemia 4
A hypomagnesemia characterized by isolated hypomagnesemia due to renal loss with normal serum calcium levels and urinary calcium excretion that has material basis in homozygous mutation in the EGF gene on chromosome 4q25.
Identifier: DOID:0060882
Synonyms: EGF-RELATED CONDITION; HOMG4; normocalciuric renal hypomagnesemia
Parent terms: is a primary hypomagnesemia; is a renal tubular transport disease
